# Ribosome - Cryptococcus depauperatus
KEGG pathway cdep03010
Organism: Cryptococcus depauperatus (Eukaryotes > Fungi > Basidiomycetes > Tremellomycetes)
Derived from the reference map by orthology, which does not show that the pathway is active here.
Class: Genetic Information Processing > Translation

[Genes]
- L203_105037 (91089246): large subunit ribosomal protein L1 [K02863]
- L203_101824 (91086037): large subunit ribosomal protein L10 [K02864]
- L203_105470 (91089679): large subunit ribosomal protein L10Ae [K02865]
- L203_100437 (91084653): large subunit ribosomal protein L10e [K02866]
- L203_100400 (91084616): large subunit ribosomal protein L11 [K02867]
- L203_102589 (91086801): large subunit ribosomal protein L11e [K02868]
- L203_100010 (91084226): large subunit ribosomal protein L12e [K02870]
- L203_104398 (91088608): large subunit ribosomal protein L13Ae [K02872]
- L203_104379 (91088589): large subunit ribosomal protein L13e [K02873]
- L203_104513 (91088723): large subunit ribosomal protein L14e [K02875]
- L203_100061 (91084277): large subunit ribosomal protein L15 [K02876]
- L203_100012 (91084228): large subunit ribosomal protein L15e [K02877]
- L203_105810 (91090019): large subunit ribosomal protein L17 [K02879]
- L203_104580 (91088790): large subunit ribosomal protein L18Ae [K02882]
- L203_100231 (91084447): large subunit ribosomal protein L18e [K02883]
- L203_102719 (91086930): large subunit ribosomal protein L19e [K02885]
- L203_102080 (91086292): large subunit ribosomal protein L2 [K02886]
- L203_102057 (91086269): large subunit ribosomal protein L21e [K02889]
- L203_105399 (91089608): large subunit ribosomal protein L22 [K02890]
- L203_103908 (91088118): large subunit ribosomal protein L22e [K02891]
- L203_104598 (91088808): large subunit ribosomal protein L23 [K02892]
- L203_100680 (91084894): large subunit ribosomal protein L23Ae [K02893]
- L203_105358 (91089567): large subunit ribosomal protein L23e [K02894]
- L203_105323 (91089532): large subunit ribosomal protein L24 [K02895]
- L203_105043 (91089252): large subunit ribosomal protein L24e [K02896]
- L203_105179 (91089388): large subunit ribosomal protein L24e [K02896]
- L203_101768 (91085981): large subunit ribosomal protein L26e [K02898]
- L203_104841 (91089050): large subunit ribosomal protein L27 [K02899]
- L203_100436 (91084652): large subunit ribosomal protein L27Ae [K02900]
- L203_104829 (91089038): large subunit ribosomal protein L27e [K02901]
- L203_105471 (91089680): large subunit ribosomal protein L28 [K02902]
- L203_101729 (91085942): large subunit ribosomal protein L28e [K02903]
- L203_105154 (91089363): large subunit ribosomal protein L29e [K02905]
- L203_102051 (91086263): large subunit ribosomal protein L3 [K02906]
- L203_103481 (91087692): large subunit ribosomal protein L30e [K02908]
- L203_104769 (91088979): large subunit ribosomal protein L31e [K02910]
- L203_100910 (91085124): large subunit ribosomal protein L32 [K02911]
- L203_104395 (91088605): large subunit ribosomal protein L32e [K02912]
- L203_104767 (91088977): large subunit ribosomal protein L34e [K02915]
- L203_102764 (91086975): large subunit ribosomal protein L35 [K02916]
- L203_103122 (91087333): large subunit ribosomal protein L35Ae [K02917]
- L203_104836 (91089045): large subunit ribosomal protein L35e [K02918]
- L203_105360 (91089569): large subunit ribosomal protein L36 [K02919]
- L203_101355 (91085568): large subunit ribosomal protein L36e [K02920]
- L203_101813 (91086026): large subunit ribosomal protein L37Ae [K02921]
- L203_100717 (91084931): large subunit ribosomal protein L37e [K02922]
- L203_105650 (91089859): large subunit ribosomal protein L38e [K02923]
- L203_102520 (91086732): large subunit ribosomal protein L3e [K02925]
- L203_103604 (91087815): ubiquitin-large subunit ribosomal protein L40e [K02927]
- L203_106318 (91090526): large subunit ribosomal protein L44e [K02929]
- L203_104545 (91088755): large subunit ribosomal protein L4e [K02930]
- L203_100872 (91085086): large subunit ribosomal protein L5 [K02931]
- L203_101108 (91085322): large subunit ribosomal protein L6e [K02934]
- L203_103254 (91087465): large subunit ribosomal protein L7/L12 [K02935]
- L203_105649 (91089858): large subunit ribosomal protein L7Ae [K02936]
- L203_104967 (91089176): large subunit ribosomal protein L7e [K02937]
- L203_101132 (91085346): large subunit ribosomal protein L8e [K02938]
- L203_103278 (91087489): large subunit ribosomal protein L9e [K02940]
- L203_101255 (91085468): large subunit ribosomal protein LP0 [K02941]
- L203_104966 (91089175): large subunit ribosomal protein LP1 [K02942]
- L203_103083 (91087294): large subunit ribosomal protein LP2 [K02943]
- L203_103074 (91087285): small subunit ribosomal protein S10e [K02947]
- L203_106097 (91090305): small subunit ribosomal protein S11 [K02948]
- L203_104987 (91089196): small subunit ribosomal protein S11e [K02949]
- L203_104069 (91088279): small subunit ribosomal protein S12 [K02950]
- L203_105580 (91089789): small subunit ribosomal protein S12e [K02951]
- L203_103780 (91087990): small subunit ribosomal protein S13 [K02952]
- L203_100156 (91084372): small subunit ribosomal protein S13e [K02953]
- L203_100487 (91084703): small subunit ribosomal protein S14 [K02954]
- L203_103192 (91087403): small subunit ribosomal protein S14e [K02955]
- L203_105054 (91089263): small subunit ribosomal protein S15 [K02956]
- L203_105370 (91089579): small subunit ribosomal protein S15Ae [K02957]
- L203_106375 (91090583): small subunit ribosomal protein S15e [K02958]
- L203_106211 (91090419): small subunit ribosomal protein S16 [K02959]
- L203_100474 (91084690): small subunit ribosomal protein S16e [K02960]
- L203_105519 (91089728): small subunit ribosomal protein S17 [K02961]
- L203_100170 (91084386): small subunit ribosomal protein S17e [K02962]
- L203_102865 (91087076): small subunit ribosomal protein S18 [K02963]
- L203_106317 (91090525): small subunit ribosomal protein S18e [K02964]
- L203_100697 (91084911): small subunit ribosomal protein S19e [K02966]
- L203_105113 (91089322): small subunit ribosomal protein S2 [K02967]
- L203_100949 (91085163): small subunit ribosomal protein S20e [K02969]
- L203_105837 (91090046): small subunit ribosomal protein S21e [K02971]
- L203_105240 (91089449): small subunit ribosomal protein S23e [K02973]
- L203_105129 (91089338): small subunit ribosomal protein S24e [K02974]
- L203_105696 (91089905): small subunit ribosomal protein S26e [K02976]
- L203_100183 (91084399): ubiquitin-small subunit ribosomal protein S27Ae [K02977]
- L203_105139 (91089348): small subunit ribosomal protein S27e [K02978]
- L203_103842 (91088052): small subunit ribosomal protein S28e [K02979]
- L203_104053 (91088263): small subunit ribosomal protein S2e [K02981]
- L203_104765 (91088975): small subunit ribosomal protein S30e [K02983]
- L203_101787 (91086000): small subunit ribosomal protein S3Ae [K02984]
- L203_103324 (91087535): small subunit ribosomal protein S3e [K02985]
- L203_101802 (91086015): small subunit ribosomal protein S4 [K02986]
- L203_104916 (91089125): small subunit ribosomal protein S4e [K02987]
- L203_103085 (91087296): small subunit ribosomal protein S5 [K02988]
- L203_105350 (91089559): small subunit ribosomal protein S5e [K02989]
- L203_105479 (91089688): small subunit ribosomal protein S6 [K02990]
- L203_100153 (91084369): small subunit ribosomal protein S6e [K02991]
- L203_100918 (91085132): small subunit ribosomal protein S7 [K02992]
- L203_102722 (91086933): small subunit ribosomal protein S7e [K02993]
- L203_100613 (91084828): small subunit ribosomal protein S8 [K02994]
- L203_105211 (91089420): small subunit ribosomal protein S8e [K02995]
- L203_101483 (91085696): small subunit ribosomal protein S9 [K02996]
- L203_102058 (91086270): small subunit ribosomal protein S9e [K02997]
- L203_105919 (91090127): small subunit ribosomal protein SAe [K02998]
- L203_102395 (91086607): guanine nucleotide-binding protein subunit beta-2-like 1 protein [K14753]
- L203_100299 (91084515): peptidyl-tRNA hydrolase ICT1 (large subunit ribosomal protein L58) [K15033; EC 3.1.1.29]
- L203_106065 (91090273): small subunit ribosomal protein S23 [K17402]
- L203_102762 (91086973): small subunit ribosomal protein S29 [K17408]
- L203_105200 (91089409): small subunit ribosomal protein S33 [K17411]
- L203_100498 (91084714): small subunit ribosomal protein S35 [K17413]
- L203_104621 (91088831): large subunit ribosomal protein L41 [K17422]
- L203_101640 (91085853): large subunit ribosomal protein L43 [K17424]
- L203_105570 (91089779): large subunit ribosomal protein L44 [K17425; EC 3.1.26.-]
- L203_105520 (91089729): large subunit ribosomal protein L46 [K17427]
- L203_101624 (91085837): large subunit ribosomal protein L47 [K17428]
- L203_100794 (91085008): large subunit ribosomal protein L49 [K17430]
- L203_104630 (91088840): large subunit ribosomal protein L54 [K17435]
- L203_103198 (91087409): large subunit ribosomal protein L25 [K17438]
- L203_105248 (91089457): large subunit ribosomal protein L35 [K17439]
- L203_105402 (91089611): large subunit ribosomal protein MRP49 [K17440]
- L203_102784 (91086995): small subunit ribosomal protein S37 [K27290]
